Organism: Candidatus Formimonas warabiya. Proteins placed by automatic annotation (unreviewed entries).

Sub-pathway: ppGpp from GTP
Step 1 of 2: GTP diphosphokinase (EC 2.7.6.5). Genes: DCMF_03405 (A0A3G1L0M9)
  GTP + ATP = guanosine 3'-diphosphate 5'-triphosphate + AMP [RHEA:22088]

Pathway: ppGpp biosynthesis (purine metabolism) in Candidatus Formimonas warabiya.
